Organism: Brassica rapa
Source: MapMan bin assignment (PLAZA 5.0)

Genes assigned to this bin (3):
- BraSC48t46286Z
- BraSC48t46300Z
- BraSC48t46335Z

MapMan bin: Cellular respiration > oxidative phosphorylation > cytochrome c > CCM cytochrome c maturation system (system I) > CcmABC complex > component CcmC
Identifier: 2.4.4.2.1.3
Parent bin: Cellular respiration > oxidative phosphorylation > cytochrome c > CCM cytochrome c maturation system (system I) > CcmABC complex
